MapMan bin: Protein biosynthesis > ribosome biogenesis > small ribosomal subunit (SSU) > SSU proteome > component RPS25
Species: Citrus clementina
Database: MapMan bin assignment (PLAZA 5.0)
Identifier: 17.1.3.1.26
Parent bin: Protein biosynthesis > ribosome biogenesis > small ribosomal subunit (SSU) > SSU proteome

Genes assigned to this bin (2):
- LOC18035261 (40S ribosomal protein S25-2)
- LOC18035490 (40S ribosomal protein S25-3)
